MapMan bin: Coenzyme metabolism > tetrahydrofolate metabolism > p-aminobenzoate biosynthesis > aminodeoxychorismate lyase
Species: Selaginella moellendorffii
Database: MapMan bin assignment (PLAZA 5.0)
Identifier: 7.5.1.2
Parent bin: Coenzyme metabolism > tetrahydrofolate metabolism > p-aminobenzoate biosynthesis

Genes assigned to this bin (1):
- SMO351G0364
